Organism: Fundulus heteroclitus. Proteins placed by automatic annotation (unreviewed entries).

Member: gamma-glutamyltransferase (EC 2.3.2.2); glutathione gamma-glutamate hydrolase (EC 3.4.19.13). Genes: ENSFHEG00000012959.1 (A0A147B043)
  an N-terminal (5-L-glutamyl)-[peptide] + an alpha-amino acid = 5-L-glutamyl amino acid + an N-terminal L-alpha-aminoacyl-[peptide] [RHEA:23904]
  glutathione + H2O = L-cysteinylglycine + L-glutamate [RHEA:28807]
  an S-substituted glutathione + H2O = an S-substituted L-cysteinylglycine + L-glutamate [RHEA:59468]
Member: glutathione gamma-glutamate hydrolase (EC 3.4.19.13); gamma-glutamyltransferase (EC 2.3.2.2). Genes: ENSFHEG00000010527.1 (A0A3Q2PBA0), ENSFHEG00000018683.1 (A0A3Q2QWA8)
  glutathione + H2O = L-cysteinylglycine + L-glutamate [RHEA:28807]
  an N-terminal (5-L-glutamyl)-[peptide] + an alpha-amino acid = 5-L-glutamyl amino acid + an N-terminal L-alpha-aminoacyl-[peptide] [RHEA:23904]
  an S-substituted glutathione + H2O = an S-substituted L-cysteinylglycine + L-glutamate [RHEA:59468]
Member: glutathione gamma-glutamate hydrolase (EC 3.4.19.13); gamma-glutamyltransferase (EC 2.3.2.2). Genes: ENSFHEG00000022174.1 (A0A3Q2TTT0)
  glutathione + H2O = L-cysteinylglycine + L-glutamate [RHEA:28807]
  an S-substituted glutathione + H2O = an S-substituted L-cysteinylglycine + L-glutamate [RHEA:59468]
  an N-terminal (5-L-glutamyl)-[peptide] + an alpha-amino acid = 5-L-glutamyl amino acid + an N-terminal L-alpha-aminoacyl-[peptide] [RHEA:23904]
Member: glutathione gamma-glutamate hydrolase (EC 3.4.19.13); gamma-glutamyltransferase (EC 2.3.2.2). Genes: ENSFHEG00000013003.1 (A0A3Q2QN59), ENSFHEG00000018683.1 (A0A3Q2TKV3), ENSFHEG00000022174.1 (A0A3Q2TTR3)
  an S-substituted glutathione + H2O = an S-substituted L-cysteinylglycine + L-glutamate [RHEA:59468]
  an N-terminal (5-L-glutamyl)-[peptide] + an alpha-amino acid = 5-L-glutamyl amino acid + an N-terminal L-alpha-aminoacyl-[peptide] [RHEA:23904]
  glutathione + H2O = L-cysteinylglycine + L-glutamate [RHEA:28807]
Member: glutathione gamma-glutamate hydrolase (EC 3.4.19.13); gamma-glutamyltransferase (EC 2.3.2.2). Genes: ENSFHEG00000018683.1 (A0A3Q2TKW0)
  an S-substituted glutathione + H2O = an S-substituted L-cysteinylglycine + L-glutamate [RHEA:59468]
  glutathione + H2O = L-cysteinylglycine + L-glutamate [RHEA:28807]
  an N-terminal (5-L-glutamyl)-[peptide] + an alpha-amino acid = 5-L-glutamyl amino acid + an N-terminal L-alpha-aminoacyl-[peptide] [RHEA:23904]

Pathway: glutathione metabolism (sulfur metabolism) in Fundulus heteroclitus.
